# Caffeine metabolism - Cucurbita maxima (winter squash)
KEGG pathway cmax00232
Organism: Cucurbita maxima (winter squash) (Eukaryotes > Plants > Eudicots > Cucumber family)
Genes are placed on KEGG's reference pathway by orthology. The organism may not use every step.
Class: Metabolism > Biosynthesis of other secondary metabolites

Reactions
1-Methylxanthine => 1-Methyluric acid. 1-Methylxanthine + H2O + Oxygen <=> 1-Methyluric acid + Hydrogen peroxide (R07942, EC 1.17.3.2). Catalysed by xanthine dehydrogenase/oxidase: 111485375.
1,3,7-Trimethyluric acid => 3,6,8-Trimethylallantoin. 1,3,7-Trimethyluric acid + Oxygen + 2 H2O <=> 3,6,8-Trimethylallantoin + CO2 + Hydrogen peroxide (R07981, EC 1.7.3.3). Catalysed by urate oxidase: 111467578, 111482298.
1,7-Dimethylxanthine => 1,7-Dimethyluric acid. 1,7-Dimethylxanthine + Oxygen + H2O <=> 1,7-Dimethyluric acid + Hydrogen peroxide (R07977, EC 1.17.3.2). Catalysed by xanthine dehydrogenase/oxidase: 111485375.
Theobromine => 3,7-Dimethyluric acid. Theobromine + H2O + Oxygen <=> 3,7-Dimethyluric acid + Hydrogen peroxide (R07978, EC 1.17.3.2). Catalysed by xanthine dehydrogenase/oxidase: 111485375.
7-Methylxanthine => 7-Methyluric acid. 7-Methylxanthine + Oxygen + H2O <=> 7-Methyluric acid + Hydrogen peroxide (R07979, EC 1.17.3.2). Catalysed by xanthine dehydrogenase/oxidase: 111485375.
